Fatty acid biosynthesis in Merismopedia glauca CCAP 1448/3

Class: Lipid metabolism. Proteins placed by automatic annotation (unreviewed entries).

Member: beta-ketoacyl-[acyl-carrier-protein] synthase III (EC 2.3.1.180); branched-chain beta-ketoacyl-[acyl-carrier-protein] synthase (EC 2.3.1.300). Genes: fabH (C7B64_09350, A0A2T1C4T3)
  malonyl-[ACP] + acetyl-CoA + H(+) = 3-oxobutanoyl-[ACP] + CO2 + CoA [RHEA:12080]
  2-methylpropanoyl-CoA + malonyl-[ACP] + H(+) = 4-methyl-3-oxopentanoyl-[ACP] + CO2 + CoA [RHEA:42268]
  3-methylbutanoyl-CoA + malonyl-[ACP] + H(+) = 5-methyl-3-oxohexanoyl-[ACP] + CO2 + CoA [RHEA:42272]
  (2S)-2-methylbutanoyl-CoA + malonyl-[ACP] + H(+) = (4S)-4-methyl-3-oxohexanoyl-[ACP] + CO2 + CoA [RHEA:42276]
Member: 3-oxoacyl-[acyl-carrier-protein] reductase (EC 1.1.1.100). Genes: fabG (C7B64_15550, A0A2T1C1F9)
  a (3R)-hydroxyacyl-[ACP] + NADP(+) = a 3-oxoacyl-[ACP] + NADPH + H(+) [RHEA:17397]
Member: beta-ketoacyl-[acyl-carrier-protein] synthase I (EC 2.3.1.41); beta-ketoacyl-[acyl-carrier-protein] synthase II (EC 2.3.1.179). Genes: fabF (C7B64_16825, A0A2T1C0L7)
  a fatty acyl-[ACP] + malonyl-[ACP] + H(+) = a 3-oxoacyl-[ACP] + holo-[ACP] + CO2 [RHEA:22836]
  (9Z)-hexadecenoyl-[ACP] + malonyl-[ACP] + H(+) = 3-oxo-(11Z)-octadecenoyl-[ACP] + holo-[ACP] + CO2 [RHEA:55040]
Other members. Genes: C7B64_20135 (A0A2T1BYV7), acpP (C7B64_16820, A0A2T1C0U1)
